Organism: Haloferax marinum. Proteins placed by automatic annotation (unreviewed entries).

Member: ribonucleoside-diphosphate reductase (EC 1.17.4.1). Genes: GJR99_16980 (A0A6A8GC55)
  a 2'-deoxyribonucleoside 5'-diphosphate + [thioredoxin]-disulfide + H2O = a ribonucleoside 5'-diphosphate + [thioredoxin]-dithiol [RHEA:23252]

Pathway: DNA replication (genetic information processing) in Haloferax marinum.
